Organism: Auxenochlorella protothecoides. Proteins placed by automatic annotation (unreviewed entries).

Sub-pathway: sulfite from sulfate
Step 2 of 3: adenylyl-sulfate kinase (EC 2.7.1.25). Genes: F751_4108 (A0A087ST90)
  adenosine 5'-phosphosulfate + ATP = 3'-phosphoadenylyl sulfate + ADP + H(+) [RHEA:24152]

Pathway: hydrogen sulfide biosynthesis (sulfur metabolism) in Auxenochlorella protothecoides.
